Gracilinema caldarium DSM 7334

Carbohydrate-active enzymes of this genome, by CAZy family (locus or protein name [GenBank protein]).
Taxonomy ID: 744872
Lineage: cellular organisms; Bacteria; Pseudomonadati; Spirochaetota; Spirochaetia; Treponematales; Breznakiellaceae; Gracilinema; Gracilinema caldarium
Glycoside Hydrolases (GH) in 57 proteins; GlycosylTransferases (GT) in 25 proteins; Polysaccharide Lyases (PL) in 2 proteins; Carbohydrate Esterases (CE) in 7 proteins; Carbohydrate-Binding Modules (CBM) in 11 proteins

GH1 (1): Spica_0975 [AEJ19125.1]
GH2 (2): Spica_0351 [AEJ18515.1]; Spica_1913 [AEJ20046.1]
GH3 (4): Spica_0603 [AEJ18761.1]; Spica_0844 [AEJ18998.1]; Spica_1014 [AEJ19163.1]; Spica_0765 (fragment) [AEJ18919.1]
GH5 (2): Spica_2444 [AEJ20552.1]; Spica_2572 [AEJ20673.1]
GH8 (1): Spica_0597 (probable fragment) [AEJ18755.1]
GH9 (1): Spica_2709 [AEJ20806.1]
GH10 (1): Spica_0823 [AEJ18977.1]
GH13 (4): Spica_0086 [AEJ18257.1]; Spica_0775 [AEJ18929.1]; Spica_2119 [AEJ20244.1]; Spica_2615 [AEJ20713.1]
GH16 (1): Spica_0824 [AEJ18978.1]
GH20 (1): Spica_1933 (fragment) [AEJ20062.1]
GH23 (2): Spica_0362 [AEJ18526.1]; Spica_2573 [AEJ20674.1]
GH23+CBM50+CBM50 (1): Spica_1841 [AEJ19979.1]
GH28 (1): Spica_0634 [AEJ18788.1]
GH30 (1): Spica_2177 [AEJ20299.1]
GH31 (4): Spica_0072 [AEJ18244.1]; Spica_0623 [AEJ18777.1]; Spica_0739 [AEJ18893.1]; Spica_2068 [AEJ20195.1]
GH36 (3): Spica_0299 [AEJ18465.1]; Spica_2220 [AEJ20338.1]; Spica_2490 [AEJ20595.1]
GH38 (1): Spica_1906 [AEJ20039.1]
GH42 (1): Spica_0045 [AEJ18217.1]
GH43 (1): Spica_2297 [AEJ20409.1]
GH43+CBM91 (2): Spica_2455 [AEJ20563.1]; Spica_2456 [AEJ20564.1]
GH51 (2): Spica_0716 [AEJ18870.1]; Spica_2022 [AEJ20149.1]
GH52 (1): Spica_0309 [AEJ18475.1]
GH57 (2): Spica_1050 [AEJ19199.1]; Spica_1282 [AEJ19428.1]
GH63 (1): Spica_2589 [AEJ20690.1]
GH65 (1): Spica_0831 [AEJ18985.1]
GH67 (1): Spica_0602 [AEJ18760.1]
GH77 (2): Spica_0444 [AEJ18608.1]; Spica_2614 [AEJ20712.1]
GH79 (1): Spica_0071 [AEJ18243.1]
GH94 (2): Spica_0291 [AEJ18457.1]; Spica_0356 [AEJ18520.1]
GH105 (1): Spica_0633 [AEJ18787.1]
GH133+CBM48+GH13 (1): Spica_0085 [AEJ18256.1]
GH149 (1): Spica_2175 [AEJ20297.1]
GHnc (2): Spica_0678 [AEJ18832.1]; Spica_1991 [AEJ20119.1]
GT1 (2): Spica_2225 [AEJ20343.1]; Spica_2232 (fragment) [AEJ20348.1]
GT2 (1): Spica_1459 [AEJ19604.1]
GT4 (9): Spica_1108 [AEJ19254.1]; Spica_1259 [AEJ19405.1]; Spica_1460 [AEJ19605.1]; Spica_1465 [AEJ19609.1]; Spica_1466 [AEJ19610.1]; Spica_2265 [AEJ20378.1]; Spica_2486 [AEJ20591.1]; Spica_2717 [AEJ20814.1]; Spica_0527 [AEJ18689.1]
GT5 (1): Spica_1266 [AEJ19412.1]
GT26 (1): Spica_0237 [AEJ18405.1]
GT28 (2): Spica_0574 [AEJ18734.1]; Spica_1513 [AEJ19657.1]
GT35 (2): Spica_0331 [AEJ18496.1]; Spica_2809 [AEJ20904.1]
GT51 (3): Spica_0855 [AEJ19009.1]; Spica_2335 [AEJ20446.1]; Spica_2768 (possible fragment) [AEJ20864.1]
GT81 (1): Spica_0874 [AEJ19028.1]
GT119 (2): Spica_1385 [AEJ19531.1]; Spica_1684 [AEJ19827.1]
GTnc (1): Spica_2793 [AEJ20889.1]
PL1 (1): Spica_0054 [AEJ18226.1]
PL9 (1): Spica_0639 [AEJ18793.1]
CE4 (1): Spica_0596 [AEJ18754.1]
CE7 (1): Spica_1009 [AEJ19159.1]
CE8 (2): Spica_0053 [AEJ18225.1]; Spica_0619 [AEJ18773.1]
CE9 (1): Spica_2472 [AEJ20577.1]
CE12 (1): Spica_0050 [AEJ18222.1]
CEnc (1): Spica_2822 [AEJ20917.1]
CBM34+GH13 (1): Spica_0091 [AEJ18262.1]
CBM41+CBM48+GH13 (1): Spica_0069 [AEJ18241.1]
CBM48 (1): Spica_0344 [AEJ18508.1]
CBM48+GH13 (1): Spica_2840 [AEJ20933.1]
CBM107 (2): Spica_0638 [AEJ18792.1]; Spica_0052 [AEJ18224.1]